L-histidine biosynthesis

Organism: Zea mays B73
Source: MaizeGDB_E2P2_B73 E2P2 pathway table (computationally predicted pathway/genome database)

Reaction steps:
1. ATP + 5-phospho-α-D-ribose 1-diphosphate <=> 1-(5-phospho-β-D-ribosyl)-ATP + diphosphate (EC 2.4.2.17; ATPPHOSPHORIBOSYLTRANS-RXN)
   enzyme: ATP phosphoribosyltransferase, encoded by Zm00001eb316500
2. 1-(5-phospho-β-D-ribosyl)-ATP + H2O => 1-(5-phospho-β-D-ribosyl)-AMP + diphosphate + H+ (EC 3.6.1.31; HISTPRATPHYD-RXN)
   enzyme: phosphoribosyl-ATP diphosphatase, encoded by Zm00001eb332710
3. 1-(5-phospho-β-D-ribosyl)-AMP + H2O => 1-(5-phospho-β-D-ribosyl)-5-[(5-phosphoribosylamino)methylideneamino]imidazole-4-carboxamide (EC 3.5.4.19; HISTCYCLOHYD-RXN)
   enzyme: phosphoribosyl-AMP cyclohydrolase, encoded by Zm00001eb332710
4. 1-(5-phospho-β-D-ribosyl)-5-[(5-phosphoribosylamino)methylideneamino]imidazole-4-carboxamide => phosphoribulosylformimino-AICAR-phosphate (EC 5.3.1.16; PRIBFAICARPISOM-RXN)
   enzyme: 1-(5-phosphoribosyl)-5-[(5-phosphoribosylamino)methylideneamino]imidazole-4-carboxamide isomerase, encoded by Zm00001eb020250, Zm00001eb287580
5. phosphoribulosylformimino-AICAR-phosphate + L-glutamine => H+ + L-glutamate + D-erythro-1-(imidazol-4-yl)-glycerol 3-phosphate + 5-amino-1-(5-phospho-D-ribosyl)imidazole-4-carboxamide (EC 4.3.2.10; GLUTAMIDOTRANS-RXN)
   no enzyme is linked to this step in the database
6. D-erythro-1-(imidazol-4-yl)-glycerol 3-phosphate => 3-(imidazol-4-yl)-2-oxopropyl phosphate + H2O (EC 4.2.1.19; IMIDPHOSDEHYD-RXN)
   enzyme: imidazoleglycerol-phosphate dehydratase, encoded by Zm00001eb070570
7. 3-(imidazol-4-yl)-2-oxopropyl phosphate + L-glutamate <=> L-histidinol phosphate + 2-oxoglutarate (EC 2.6.1.9; HISTAMINOTRANS-RXN)
   enzyme: histidinol-phosphate transaminase, encoded by Zm00001eb252330
8. L-histidinol phosphate + H2O => histidinol + phosphate (EC 3.1.3.15; HISTIDPHOS-RXN; location: periplasm (sensu Gram-negative Bacteria), cytosol)
   enzyme: histidinol-phosphatase, encoded by Zm00001eb333360
9. histidinol + NAD+ <=> H+ + histidinal + NADH (EC 1.1.1.23; HISTOLDEHYD-RXN)
   no enzyme is linked to this step in the database
10. histidinal + NAD+ + H2O => 2 H+ + L-histidine + NADH (EC 1.1.1.23; HISTALDEHYD-RXN)
   no enzyme is linked to this step in the database

Genes (7): Zm00001eb316500, Zm00001eb332710, Zm00001eb020250, Zm00001eb287580, Zm00001eb070570, Zm00001eb252330, Zm00001eb333360

Identifier: HISTSYN-PWY
Pathway class: L-histidine Biosynthesis
Linked pathways: 5-amino-1-(5-phospho-D-ribosyl)imidazole-4-carboxamide -> Inosine-5'-phosphate Biosynthesis; 5-phospho-α-D-ribose 1-diphosphate -> PRPP biosynthesis
Evidence in the reference record: experimental

Summary (from the reference record of this pathway):
The pathway in plants is essentially the same as that operating in microorganisms. However, there are a few noteworthy differences between the plant enzymes and the microbial enzymes: 1) the second and third steps are catalyzed by a single bifunctional enzyme in plants. 2) the fifth step, conversion of phosphoribulosylformimino-AICAR-phosphate (BBM III) to D-erythro-1-(imidazol-4-yl)-glycerol 3-phosphate (IGP) and 5-amino-1-(5-phospho-D-ribosyl)imidazole-4-carboxamide (AICAR), requires two catalytic functions, including the transfer of an amide from L-glutamine, and a cyclization reaction. In prokaryotes, these two catalytic activities are encoded by two genes whose proteins form a complex. In yeast and plants, this conversion is catalyzed by a bifunctional enzyme. 3) like the yeast enzyme but unlike the E. coli enzyme, the plant imidazoleglycerol-phosphate dehydratase is a monofunctional enzyme lacking the histidinol phosphatase activity. In all organisms operating the pathway, the enzyme catalyzing the first step is feedback-inhibited by L-histidine. In plants, the entire pathway is located inside the chloroplast. Plant histidine biosynthesis has been recently reviewed in [PMID 16547652]. The overall level of histidine present in Arabidopsis plants seems to be controlled by the activity of the first enzyme in the pathway because overexpression of either AT1G58080 or AT1G09795 increases the total free histidine content measured in the rosette leaves of Arabidopsis plants. Meanwhile, overexpression of seven downstream genes in the pathway fails to increase the histidine levels [PMID 19486323].
